One subsystem of EMBL GEMs Thermosipho affectus ik275mar, a genome-scale metabolic model of Thermosipho affectus ik275mar: 5 reactions and 4 genes.
The model file names no subsystems; reactions are grouped by the subsystem or pathway that their identifiers have in BiGG, VMH, KEGG or MetaCyc, so a group may be only a fragment of its pathway.

1. Acetylornithine deacetylase, EC 3.5.1.14, 3.5.1.16
   N2-Acetyl-L-ornithine + H2O → Acetate + L Ornithine  (cytosol)
   Genes: WP_077197870.1

2. Ornithine carbamoyltransferase, EC 2.1.3.3
   Carbamoyl phosphate + L Ornithine ⇌ L-Citrulline + H+ + Phosphate  (cytosol)
   Genes: WP_077197871.1

3. D alanyl aminopeptidase, EC 3.4.13.22
   D-Alanyl-D-alanine + H2O → 2 D-Alanine  (extracellular space)
   Genes: WP_077197797.1

4. Imidazolonepropionase, EC 3.5.2, 3.5.2.7
   H2O + 4-Imidazolone-5-propanoate → N-Formimidoyl-L-glutamate  (cytosol)
   Genes: WP_077197915.1

5. 5 deoxyribos 5 ylhomocysteinase, EC 4.4.1.21
   H2O + S-Ribosyl-L-homocysteine → L-Homocysteine + D-Ribose  (cytosol)

Genes: WP_077197870.1, WP_077197797.1, WP_077197915.1, WP_077197871.1

Subsystem: Amino acids and related molecules